A KEGG organism pathway
Organism: Alkalibacter rhizosphaerae (Prokaryotes > Bacteria > Clostridia > Alkalibacter)
The steps and any description are KEGG's general ones. This genome's genes are matched to them by orthology.

Reactions
* Propanoyl-CoA <=> Propionyladenylate. Propionyladenylate + CoA <=> AMP + Propanoyl-CoA (R00926, EC 6.2.1.1). Catalysed by acetyl-CoA synthetase: J0B03_00205, acsA (J0B03_03095), acs (J0B03_05035).
* Propionyladenylate <=> Propanoate. ATP + Propanoate <=> Diphosphate + Propionyladenylate (R01354, EC 6.2.1.1). Catalysed by acetyl-CoA synthetase: J0B03_00205, acsA, acs.
* Propanoyl phosphate <=> Propanoyl-CoA. Propanoyl-CoA + Orthophosphate <=> Propanoyl phosphate + CoA (R00921, EC 2.3.1.8). Catalysed by putative phosphotransacetylase: J0B03_02290.
* Enzyme N6-(dihydrolipoyl)lysine => Enzyme N6-(lipoyl)lysine. Enzyme N6-(dihydrolipoyl)lysine + NAD+ <=> Enzyme N6-(lipoyl)lysine + NADH + H+ (R07618, EC 1.8.1.4). Catalysed by dihydrolipoyl dehydrogenase: lpdA (J0B03_09980).
* Propanoate <=> Propanoyl phosphate. ATP + Propanoate <=> ADP + Propanoyl phosphate (R01353, EC 2.7.2.1). Catalysed by acetate kinase: J0B03_02405.
* Acetyl-CoA => Malonyl-CoA. ATP + Acetyl-CoA + HCO3- <=> ADP + Orthophosphate + Malonyl-CoA (R00742, EC 6.4.1.2). Catalysed by acetyl-CoA carboxylase, biotin carboxylase subunit: accC (J0B03_08265); acetyl-CoA carboxylase carboxyl transferase subunit alpha: J0B03_08255; acetyl-CoA carboxylase carboxyl transferase subunit beta: J0B03_08260; acetyl-CoA carboxylase biotin carboxyl carrier protein: J0B03_08275.
* 2-Hydroxybutanoic acid <=> 2-Oxobutanoate. 2-Hydroxybutanoic acid + NAD+ <=> 2-Oxobutanoate + NADH + H+ (R01000, EC 1.1.1.27). Catalysed by L-lactate dehydrogenase: J0B03_02855.
* Glycerone phosphate => Methylglyoxal. Glycerone phosphate <=> Methylglyoxal + Orthophosphate (R01016, EC 4.2.3.3). Catalysed by methylglyoxal synthase: J0B03_00775.
* Hydroxyacetone => Propane-1,2-diol. Propane-1,2-diol + NAD+ <=> Hydroxyacetone + NADH + H+ (R10717, EC 1.1.1.6). Catalysed by glycerol dehydrogenase: J0B03_04965.
* (S)-Lactaldehyde <=> Methylglyoxal. (S)-Lactaldehyde + NAD+ <=> Methylglyoxal + NADH + H+ (R10715, EC 1.1.1.6). Catalysed by glycerol dehydrogenase: J0B03_04965.

The pathway described above: Propanoate metabolism - Alkalibacter rhizosphaerae
KEGG pathway alka00640
Class: Metabolism > Carbohydrate metabolism
